Betaine biosynthesis via choline pathway in Kryptolebias marmoratus

Class: Amine and polyamine biosynthesis. Proteins placed by automatic annotation (unreviewed entries).

Sub-pathway: betaine aldehyde from choline (cytochrome c reductase route)
Step 1 of 1: choline dehydrogenase (EC 1.1.99.1). Genes: ENSKMAG00000011569.1 (A0A3Q3AH66)
  choline + A = betaine aldehyde + AH2 [RHEA:17433]
